Organism: Paenibacillus agaridevorans. Proteins placed by automatic annotation (unreviewed entries).

Sub-pathway: sn-glycerol 3-phosphate from glycerol
Step 1 of 1: glycerol kinase (EC 2.7.1.30). Genes: glpK (PAT3040_03922, A0A2R5ERH3)
  glycerol + ATP = sn-glycerol 3-phosphate + ADP + H(+) [RHEA:21644]

Sub-pathway: glycerone phosphate from sn-glycerol 3-phosphate (anaerobic route)
Step 1 of 1: glycerol-3-phosphate dehydrogenase (EC 1.1.5.3). Genes: PAT3040_03923 (A0A2R5F0U2)
  a quinone + sn-glycerol 3-phosphate = dihydroxyacetone phosphate + a quinol [RHEA:18977]

Pathway: glycerol degradation via glycerol kinase pathway (polyol metabolism) in Paenibacillus agaridevorans.
